Organism: Nocardiopsis aegyptia. Proteins placed by automatic annotation (unreviewed entries).

Sub-pathway: L-serine from 3-phospho-D-glycerate
Step 1 of 3: phosphoglycerate dehydrogenase (EC 1.1.1.95); 2-oxoglutarate reductase (EC 1.1.1.399). Genes: HNR10_002032 (A0A7Z0ELD2)
  (2R)-3-phosphoglycerate + NAD(+) = 3-phosphooxypyruvate + NADH + H(+) [RHEA:12641]
  (R)-2-hydroxyglutarate + NAD(+) = 2-oxoglutarate + NADH + H(+) [RHEA:49612]
Step 2 of 3: phosphoserine transaminase (EC 2.6.1.52). Genes: serC (HNR10_003884, A0A7Z0JB62)
  O-phospho-L-serine + 2-oxoglutarate = 3-phosphooxypyruvate + L-glutamate [RHEA:14329]
  4-(phosphooxy)-L-threonine + 2-oxoglutarate = (R)-3-hydroxy-2-oxo-4-phosphooxybutanoate + L-glutamate [RHEA:16573]
Step 3 of 3: phosphoserine phosphatase (EC 3.1.3.3). Genes: HNR10_003315 (A0A7Z0JBG9)
  O-phospho-D-serine + H2O = D-serine + phosphate [RHEA:24873]
  O-phospho-L-serine + H2O = L-serine + phosphate [RHEA:21208]

Pathway: L-serine biosynthesis (amino-acid biosynthesis) in Nocardiopsis aegyptia.
